One CAZy family.
Known Activities: α-mannosyltransferase (EC 2.4.1.-)
Mechanism: Retaining

Characterized enzymes:
α-mannosyltransferase (Mnn2;Ttp1;YBR015c;YBR0220), EC 2.4.1.- - Saccharomyces cerevisiae S288c; GenBank CAA84957.1; UniProt P38069
α-mannosyltransferase (Mnn5;YJL186w;J0409), EC 2.4.1.- - Saccharomyces cerevisiae S288c; GenBank CAA89481.1; UniProt P46982
α-mannosyltransferase (Mnt3;YIL014w), EC 2.4.1.- - Saccharomyces cerevisiae S288c; GenBank AAS56433.1; UniProt P40549
α-mannosyltransferase (Mnt2;YGL257c;NRD558), EC 2.4.1.- - Saccharomyces cerevisiae S288c; GenBank CAA64130.1; UniProt P53059; PDB 7XJV
α-1,3-mannosyltransferase (Mnn1;YER001w), EC 2.4.1.- - Saccharomyces cerevisiae S288c; GenBank AAB64534.1; UniProt D3DLP7, P39106
α-mannosyltransferase (Mnt4;YNR059w;N3514), EC 2.4.1.- - Saccharomyces cerevisiae S288c; GenBank CAA96341.1; UniProt P53745

Together, these records describe GlycosylTransferase family GT71.